Auxin signalling

Organism: Oryza glumaepatula
Source: Plant Reactome R-OGU-5608118; GO: auxin-activated signaling pathway (GO:0009734)

Inferred computationally, by protein orthology, from the curated rice pathway; names of forms and residue numbers follow that pathway's proteins.

Part of: Hormone signaling, transport, and metabolism; Regulation of seed size

Steps (the source gives no order; links and order are inferred where one step's product is used by another):

Reaction 1: IAA/ABP1
Inputs: IAA + OGLUM12G15760
Outputs: IAA/ABP1
Compartment: plasma membrane
Where:
  IAA = indole-3-acetic acid
  IAA/ABP1 = complex of OGLUM12G15760, IAA
Followed by: step 2

Reaction 2: IAA/ABP1/SKU5_CBP1
Inputs: IAA/ABP1 + SKU5_CBP1
Outputs: IAA/ABP1/SKU5_CBP1
Compartment: plasma membrane
Where:
  SKU5_CBP1 = any of OGLUM10G15120, OGLUM06G00220, OGLUM08G03260
  IAA/ABP1/SKU5_CBP1 = complex of IAA/ABP1, SKU5_CBP1
Followed by: step 3

Reaction 3: IAA/ABP release
Inputs: IAA/ABP1/SKU5_CBP1 [plasma membrane]
Outputs: IAA/ABP1 [cytosol]
Followed by: step 5

Reaction 4: Clathrin-mediated endocytosis of PIN protein
Inputs: PIN [plasma membrane]
Outputs: PIN protein [endosome]
Where:
  PIN = any of OGLUM02G32830, OGLUM11G01950, OGLUM06G08950, OGLUM01G28200, OGLUM01G38470, OGLUM05G28410
  PIN protein = any of OGLUM02G32830, OGLUM11G01950, OGLUM06G08950, OGLUM01G28200, OGLUM01G38470, OGLUM05G28410
Followed by: step 5

Reaction 5: IAA efflux
Inputs: IAA/ABP1 [cytosol] + PIN protein [endosome]
Outputs: OGLUM12G15760 [cytosol] + PIN/IAA [cytosol]
Where:
  PIN/IAA = complex of PIN protein, IAA
Followed by: step 6

Reaction 6: IAA efflux into nucleus
Inputs: PIN/IAA [cytosol]
Outputs: IAA [nucleoplasm]
Followed by: step 7

Reaction 7: TIRI-IAA-AUX/IAA interaction (Auxin binds TIR1 and Aux/IAA)
Inputs: IAA + AUX/IAA protein + TIR1/AFB like
Outputs: TIR1-IAA-AUX/IAA complex
Compartment: nucleoplasm
Where:
  AUX/IAA protein = any of OGLUM06G14350, OGLUM06G04570, OGLUM02G38490, OGLUM11G10140, OGLUM03G33370, OGLUM05G08410, OGLUM05G24590, OGLUM05G27120, OGLUM01G06320, OGLUM11G06760, OGLUM01G09440, OGLUM12G19630, OGLUM01G13410, OGLUM02G09670, OGLUM02G31390, OGLUM02G37630
  TIR1/AFB like = any of OGLUM03G06420, OGLUM05G03480, OGLUM11G14410, OGLUM04G10610, OGLUM02G33810
  TIR1-IAA-AUX/IAA complex = complex of AUX/IAA protein, TIR1/AFB like, IAA
Followed by: step 8

Reaction 8: Ubiquitination and degradation of AUX/IAA
Inputs: TIR1-IAA-AUX/IAA complex
Compartment: nucleoplasm

Reaction 9: ARF inactivation by AUX/IAA
Inputs: ARF + AUX/IAA protein
Outputs: AUX/IAA-ARF complex
Compartment: nucleoplasm
Where:
  ARF = any of OGLUM11G14710, OGLUM10G13220, OGLUM06G26560, OGLUM06G26000, OGLUM06G06490, OGLUM05G27420, OGLUM05G23980, OGLUM04G30530, OGLUM04G29070, OGLUM04G28480, OGLUM01G35360, OGLUM01G29850, OGLUM01G46840, OGLUM12G13560, OGLUM02G20880, OGLUM04G13380
  AUX/IAA-ARF complex = complex of ARF, AUX/IAA protein

Reaction 10: ROP activation
Inputs: ROP6 like-GDP
Outputs: ROP6 like-GTP
Compartment: cytosol
Positive regulators: OGLUM03G16120
Where:
  ROP6 like-GDP = any of ROP-GDP (LOC_Os02g02840-GDP), ROP-GDP (LOC_Os02g58730-GDP)
  ROP-GDP (LOC_Os02g02840-GDP) = complex of OGLUM02G01440, GDP
  ROP-GDP (LOC_Os02g58730-GDP) = complex of OGLUM02G39750, GDP
  ROP6 like-GTP = any of ROP-GTP (LOC_Os02g02840-GTP), ROP-GTP (LOC_Os02g58730-GTP)
  ROP-GTP (LOC_Os02g02840-GTP) = complex of OGLUM02G01440, GTP
  ROP-GTP (LOC_Os02g58730-GTP) = complex of OGLUM02G39750, GTP

Participating genes (50): OGLUM01G06320, OGLUM01G09440, OGLUM01G13410, OGLUM01G28200, OGLUM01G29850, OGLUM01G35360, OGLUM01G38470, OGLUM01G46840, OGLUM02G01440, OGLUM02G09670, OGLUM02G20880, OGLUM02G31390, OGLUM02G32830, OGLUM02G33810, OGLUM02G37630, OGLUM02G38490, OGLUM02G39750, OGLUM03G06420, OGLUM03G16120, OGLUM03G33370, OGLUM04G10610, OGLUM04G13380, OGLUM04G28480, OGLUM04G29070, OGLUM04G30530, OGLUM05G03480, OGLUM05G08410, OGLUM05G23980, OGLUM05G24590, OGLUM05G27120, OGLUM05G27420, OGLUM05G28410, OGLUM06G00220, OGLUM06G04570, OGLUM06G06490, OGLUM06G08950, OGLUM06G14350, OGLUM06G26000, OGLUM06G26560, OGLUM08G03260, OGLUM10G13220, OGLUM10G15120, OGLUM11G01950, OGLUM11G06760, OGLUM11G10140, OGLUM11G14410, OGLUM11G14710, OGLUM12G13560, OGLUM12G15760, OGLUM12G19630